One subsystem of EMBL GEMs Erwinia billingiae Eb661, a genome-scale metabolic model of Erwinia billingiae Eb661: 8 reactions and 14 genes.
The model file names no subsystems; reactions are grouped by the subsystem or pathway that their identifiers have in BiGG, VMH, KEGG or MetaCyc, so a group may be only a fragment of its pathway.

1. Alanine racemase, EC 5.1.1.1
   L-Alanine <-> D-Alanine  (cytosol)
   Genes: dadX

2. D-Amino acid dehydrogenase, EC 1.4.99.1
   D-Alanine + FAD + H2O -> FADH2 + Ammonium + Pyruvate  (cytosol)
   Genes: EBC_RS13920

3. L-alanine transaminase, EC 2.6.1.2
   2-Oxoglutarate + L-Alanine <-> L-Glutamate + Pyruvate  (cytosol)
   Genes: pdxR or EBC_RS17115 or alaC

4. Aspartate transaminase, EC 2.6.1.1
   2-Oxoglutarate + L-Aspartate <-> L-Glutamate + Oxaloacetate  (cytosol)
   Genes: EBC_RS06025 or EBC_RS09345 or pdxR or EBC_RS20445 or EBC_RS20785 or EBC_RS21215

5. L-asparaginase, EC 3.5.1.38
   L-Asparagine + H2O -> L-Aspartate + Ammonium  (periplasm)
   Genes: ansA

6. L-asparaginase, EC 3.5.1.38
   L-Asparagine + H2O -> L-Aspartate + Ammonium  (cytosol)
   Genes: EBC_RS08970 or ansA

7. Asparagine synthase (glutamine-hydrolysing), EC 6.3.5.4
   L-Aspartate + ATP + L-Glutamine + H2O -> AMP + L-Asparagine + L-Glutamate + H+ + Diphosphate  (cytosol)
   Genes: asnB

8. L-aspartase, EC 4.3.1.1
   L-Aspartate -> Fumarate + Ammonium  (cytosol)
   Genes: aspA

Subsystem: Alanine and Aspartate Metabolism